Paraburkholderia_fungorum_MAG_05_testmultiplegenomes (TheMEMOLab/SalmonMicrobialGenomeAtlas_SMGA): Taurine and hypotaurine metabolism
Organism: Paraburkholderia fungorum
4 reactions and 6 genes.
The model file names no subsystems; reactions are grouped by the subsystem or pathway that their identifiers have in BiGG, VMH, KEGG or MetaCyc, so a group may be only a fragment of its pathway.

1. acetyl CoA phosphate acetyltransferase (R_rxn00173), EC 2.3.1.8
   Phosphate + Acetyl-CoA <=> CoA + Acetyl phosphate  (cytosol)
   Genes: Paraburkholderia_fungorum_MAG_05__testmultiplegenomes.RAST.CDS.7862 or Paraburkholderia_fungorum_MAG_05__testmultiplegenomes.RAST.CDS.7834

2. ATP acetate phosphotransferase (R_rxn00225), EC 2.7.2.1, 2.7.2.15
   ATP + Acetate <=> ADP + Acetyl phosphate  (cytosol)
   Genes: Paraburkholderia_fungorum_MAG_05__testmultiplegenomes.RAST.CDS.7861 or Paraburkholderia_fungorum_MAG_05__testmultiplegenomes.RAST.CDS.3290

3. acetyl phosphate sulfite S acetyltransferase acyl phosphate hydrolysing 2 oxoethyl forming (R_rxn03923), EC 2.3.3.15
   Phosphate + sacald <=> Acetyl phosphate + Sulfite  (cytosol)
   Genes: Paraburkholderia_fungorum_MAG_05__testmultiplegenomes.RAST.CDS.7835

4. Taurine 2 oxoglutarate O2 oxidoreductase sulfite forming (R_rxn03630), EC 1.14.11.17
   O2 + 2-Oxoglutarate + Taurine => CO2 + Succinate + Sulfite + Aminoacetaldehyde  (cytosol)
   Genes: Paraburkholderia_fungorum_MAG_05__testmultiplegenomes.RAST.CDS.1738

Genes: Paraburkholderia_fungorum_MAG_05__testmultiplegenomes.RAST.CDS.7862, Paraburkholderia_fungorum_MAG_05__testmultiplegenomes.RAST.CDS.7834, Paraburkholderia_fungorum_MAG_05__testmultiplegenomes.RAST.CDS.7861, Paraburkholderia_fungorum_MAG_05__testmultiplegenomes.RAST.CDS.3290, Paraburkholderia_fungorum_MAG_05__testmultiplegenomes.RAST.CDS.1738, Paraburkholderia_fungorum_MAG_05__testmultiplegenomes.RAST.CDS.7835